Lipopolysaccharide biosynthesis in Persicobacter sp. JZB09
Subsystem of KBase model GCF_001308105.1, a genome-scale metabolic model of Persicobacter sp. JZB09. It holds 18 reactions and 13 genes.
The model file names no subsystems; reactions are grouped by the subsystem or pathway that their identifiers have in BiGG, VMH, KEGG or MetaCyc, so a group may be only a fragment of its pathway.

- H2O + Phosphoenolpyruvate + D-Arabinose5-phosphate => Phosphate + 3-Deoxy-D-manno-octulosonate8-phosphate in the cytosol. phosphoenolpyruvate:D-arabinose-5-phosphate C-(1-carboxyvinyl)transferase (phosphate-hydrolysing, 2-carboxy-2-oxoethyl-forming) (EC 2.5.1.55, 4.1.2.16), encoded by AO081_RS05905. KEGG R03254.
- H2O + 3-Deoxy-D-manno-octulosonate8-phosphate => Phosphate + KDO in the cytosol. 3-Deoxy-D-manno-octulosonate-8-phosphate 8-phosphohydrolase (EC 3.1.3.45), no gene assigned. KEGG R03350.
- CTP + KDO => PPi + H+ + CMP-KDO in the cytosol. CTP:3-deoxy-D-manno-octulosonate cytidylyltransferase (EC 2.7.7.38), encoded by AO081_RS05910. KEGG R03351.
- CMP-KDO + KDO-lipid IV(A) <=> CMP + H+ + kdo2-lipid iva in the cytosol. CMP-3-deoxy-D-manno-oct-2-ulosonate:(KDO)-lipid IVA 3-deoxy-D-manno-oct-2-ulosonate transferase (EC 2.4.99.13), encoded by AO081_RS04715. KEGG R06285.
- kdo2-lipid iva + Dodecanoyl-ACP => Lauroyl-KDO2-lipid IV(A) + ACP in the cytosol. Endotoxin Synthesis (lauroyl transferase) (EC 2.3.1.-, 2.3.1.241), encoded by AO081_RS00025 and AO081_RS04340 and AO081_RS16805. KEGG R05146.
- Lauroyl-KDO2-lipid IV(A) + Myristoyl-ACP => kdo2-lipid a + ACP in the cytosol. Endotoxin Synthesis (myristoyl transferase) (EC 2.3.1.-), no gene assigned. KEGG R05075.
- CMP-KDO + Lipid IV(A) <=> CMP + H+ + KDO-lipid IV(A) in the cytosol. CMP-3-deoxy-D-manno-oct-2-ulosonate:lipid IVA 3-deoxy-D-manno-oct-2-ulosonate transferase (EC 2.4.99.12), encoded by AO081_RS04715. KEGG R04658.
- UDP-N-acetylglucosamine + H+ + HMA => UDP-3-O-(beta-hydroxymyristoyl)-N-acetylglucosamine + ACP in the cytosol. (R)-3-Hydroxytetradecanoly-[acyl-carrier-protein]:UDP-N-acetyl-glucosamine 3-O-(3-hydroxytetradecanoyl)transferase (EC 2.3.1.129), encoded by AO081_RS14575. KEGG R04567.
- H2O + UDP-3-O-(beta-hydroxymyristoyl)-N-acetylglucosamine => Acetate + UDP-3-O-(beta-hydroxymyristoyl)-D-glucosamine in the cytosol. UDP-3-O-[(3R)-3-hydroxymyristoyl]-N-acetylglucosamine amidohydrolase (EC 3.5.1.108), no gene assigned. KEGG R04587.
- UDP-3-O-(beta-hydroxymyristoyl)-D-glucosamine + HMA => UDP-2,3-bis(3-hydroxytetradecanoyl)glucosamine + ACP in the cytosol. (3R)-3-hydroxymyristoyl-[acyl-carrier protein]:UDP-3-O-[(3R)-3-hydroxymyristoyl]-alpha-D-glucosamine N-acetyltransferase (EC 2.3.1.191), encoded by AO081_RS14565. KEGG R04550.
- UDP-2,3-bis(3-hydroxytetradecanoyl)glucosamine + Lipid X <=> UDP + Lipid A disaccharide in the cytosol. UDP-2,3-bis(3-hydroxytetradecanoyl)glucosamine:2,3-bis-(3-hydroxytetradecanoyl)-alpha-D-glucosaminyl-1-phosphate 2,3-bis(3-hydroxytetradecanoyl)-glucosaminyltransferase (EC 2.4.1.182), encoded by AO081_RS05685. KEGG R04606.
- ATP + Lipid A disaccharide <=> ADP + H+ + Lipid IV(A) in the cytosol. ATP:2,3,2',3'-tetrakis(3-hydroxytetradecanoyl)-D-glucosaminyl-beta-D-1,6-glucosaminyl-alpha-phosphate 4-O'-phosphotransferase (EC 2.7.1.130), encoded by AO081_RS09555. KEGG R04657.
- H2O + UDP-2,3-bis(3-hydroxytetradecanoyl)glucosamine => 2 H+ + UMP + Lipid X in the cytosol. UDP-2,3-bis[(3R)-3-hydroxymyristoyl]-alpha-D-glucosamine 2,3-bis[(3R)-3-hydroxymyristoyl]-beta-D-glucosaminyl 1-phosphate phosphohydrolase (EC 3.6.1.54), encoded by AO081_RS04460. KEGG R04549.
- Sedoheptulose7-phosphate => D-Glycero-D-manno-heptose7-phosphate in the cytosol. D-glycero-beta-D-manno-heptose-7-phosphate aldose-ketose-isomerase (EC 5.3.1.28), no gene assigned. KEGG R09768.
- ATP + D-Glycero-D-manno-heptose7-phosphate => ADP + H+ + D-Glycero-D-manno-heptose1-7-bisphosphate in the cytosol. ATP:D-glycero-beta-D-manno-heptose 7-phosphate 1-phosphotransferase (EC 2.7.1.167), no gene assigned. KEGG R05646.
- H2O + D-Glycero-D-manno-heptose1-7-bisphosphate => Phosphate + D-Glycero-D-manno-heptose1-phosphate in the cytosol. D-glycero-beta-D-manno-heptose 1,7-bisphosphate 7-phosphohydrolase (EC 3.1.3.82), encoded by AO081_RS00055. KEGG R05647.
- ATP + D-Glycero-D-manno-heptose1-phosphate => PPi + ADP-D-glycero-D-manno-heptose in the cytosol. ATP:D-glycero-beta-D-manno-heptose 1-phosphate adenylyltransferase (EC 2.7.7.70), no gene assigned. KEGG R05644.
- ADP-D-glycero-D-manno-heptose <=> ADP-L-glycero-D-manno-heptose in the cytosol. ADP-D-glycero-D-manno-heptose 6-epimerase (EC 5.1.3.20), encoded by AO081_RS05695. KEGG R05176.